Gut microbiome atlas model msp_0395: Phenylpropanoid biosynthesis
Organism: Brachyspira sp. CAG:700 (metagenomic species pangenome msp_0395)
4 reactions.
The model file names no subsystems; reactions are grouped by the subsystem or pathway that their identifiers have in BiGG, VMH, KEGG or MetaCyc, so a group may be only a fragment of its pathway.

1. phenylacrylic acid decarboxylase, EC 4.1.1.-
   H+ + 4-Coumarate -> CO2 + 4-Vinylphenol  (cytosol)

2. rxn02415, EC 4.1.1.-
   H+ + Caffeate -> CO2 + 3,4-Dihydroxystyrene  (cytosol)

3. beta-D-Glucosyl-2-coumarinate glucohydrolase, EC 3.2.1.21
   H2O + beta-D-Glucosyl-2-coumarinate -> D-Glucose + 2-Coumarinate  (cytosol)

4. S-adenosyl-L-methionine:caffeoyl-CoA 3-O-methyltransferase, EC 2.1.1.104
   S-Adenosyl-L-methionine + 5-Hydroxyferuloyl-CoA <-> S-Adenosyl-homocysteine + H+ + Sinapoyl-CoA  (cytosol)